L-isoleucine biosynthesis in Thermodesulfobacterium commune DSM 2178

Class: Amino-acid biosynthesis. Proteins placed by automatic annotation (unreviewed entries).

Sub-pathway: 2-oxobutanoate from pyruvate
Step 1 of 3: (R)-citramalate synthase (EC 2.3.3.21). Genes: HL41_05590 (A0A075WTR1)
  pyruvate + acetyl-CoA + H2O = (3R)-citramalate + CoA + H(+) [RHEA:19045]

Sub-pathway: L-isoleucine from 2-oxobutanoate
Step 1 of 4: acetolactate synthase (EC 2.2.1.6). Genes: HL41_05660 (A0A075WSN1), HL41_05655 (A0A075WV02)
  2 pyruvate + H(+) = (2S)-2-acetolactate + CO2 [RHEA:25249]
Step 2 of 4: ketol-acid reductoisomerase (NADP(+)) (EC 1.1.1.86); ketol-acid reductoisomerase [NAD(P)(+)] (EC 1.1.1.383). Genes: ilvC (HL41_08870, A0A075WTZ2)
  (2R)-2,3-dihydroxy-3-methylbutanoate + NADP(+) = (2S)-2-acetolactate + NADPH + H(+) [RHEA:22068]
  (2R,3R)-2,3-dihydroxy-3-methylpentanoate + NADP(+) = (S)-2-ethyl-2-hydroxy-3-oxobutanoate + NADPH + H(+) [RHEA:13493]
Step 3 of 4: dihydroxy-acid dehydratase (EC 4.2.1.9). Genes: ilvD (HL41_05005, A0A075WUR5)
  (2R,3R)-2,3-dihydroxy-3-methylpentanoate = (S)-3-methyl-2-oxopentanoate + H2O [RHEA:27694]
  (2R)-2,3-dihydroxy-3-methylbutanoate = 3-methyl-2-oxobutanoate + H2O [RHEA:24809]
Step 4 of 4: branched-chain-amino-acid transaminase (EC 2.6.1.42). Genes: HL41_03820 (A0A075WUA1)
  L-isoleucine + 2-oxoglutarate = (S)-3-methyl-2-oxopentanoate + L-glutamate [RHEA:24801]
  L-valine + 2-oxoglutarate = 3-methyl-2-oxobutanoate + L-glutamate [RHEA:24813]
  L-leucine + 2-oxoglutarate = 4-methyl-2-oxopentanoate + L-glutamate [RHEA:18321]
